Organism: Lactuca sativa
Source: MapMan bin assignment (PLAZA 5.0)

Genes assigned to this bin (9):
Lsat_1_v5_gn_1_38601, Lsat_1_v5_gn_1_38881, Lsat_1_v5_gn_1_39061, Lsat_1_v5_gn_2_63540, Lsat_1_v5_gn_6_107960, Lsat_1_v5_gn_6_26340, Lsat_1_v5_gn_6_26361, Lsat_1_v5_gn_6_26441, Lsat_1_v5_gn_7_91840

MapMan bin: Protein homeostasis > ubiquitin-proteasome system > ubiquitin-fold protein conjugation > ubiquitin conjugation (ubiquitylation) > ubiquitin-ligase E3 activities > RBR-type E3 ligase activities > plant-specific E3 ubiquitin ligase (RSL/RFA)
Identifier: 19.2.2.1.4.4.4
Parent bin: Protein homeostasis > ubiquitin-proteasome system > ubiquitin-fold protein conjugation > ubiquitin conjugation (ubiquitylation) > ubiquitin-ligase E3 activities > RBR-type E3 ligase activities
